N-acetylmuramate degradation in Flavobacterium kingsejongi

Class: Amino-sugar metabolism. Proteins placed by automatic annotation (unreviewed entries).

Member: N-acetylmuramic acid 6-phosphate etherase (EC 4.2.1.126). Genes: murQ (FK004_15795, A0A2S1LS41)
  N-acetyl-D-muramate 6-phosphate + H2O = N-acetyl-D-glucosamine 6-phosphate + (R)-lactate [RHEA:26410]
